Guanine degradation in Enterococcus rivorum

Class: Purine metabolism. Proteins placed by automatic annotation (unreviewed entries).

Sub-pathway: xanthine from guanine
Step 1 of 1: guanine deaminase (EC 3.5.4.3). Genes: BCR26_14600 (A0A1E5KW55)
  guanine + H2O + H(+) = xanthine + NH4(+) [RHEA:14665]
